L-methionine biosynthesis via de novo pathway in Mesobacillus foraminis

Class: Amino-acid biosynthesis. Proteins placed by automatic annotation (unreviewed entries).

Sub-pathway: L-homoserine from L-aspartate
Step 1 of 3: aspartate kinase (EC 2.7.2.4). Genes: EV146_107204 (A0A4R2BF61), EV146_10435 (A0A4R2BFY0), EV146_105221 (A0A4R2BI01)
  L-aspartate + ATP = 4-phospho-L-aspartate + ADP [RHEA:23776]
Step 2 of 3: aspartate-semialdehyde dehydrogenase (EC 1.2.1.11). Genes: asd (EV146_105222, A0A4R2BGD7)
  L-aspartate 4-semialdehyde + phosphate + NADP(+) = 4-phospho-L-aspartate + NADPH + H(+) [RHEA:24284]
Step 3 of 3: homoserine dehydrogenase (EC 1.1.1.3). Genes: EV146_11932 (A0A4R2B0A2), EV146_1124 (A0A4R2B500)
  L-homoserine + NADP(+) = L-aspartate 4-semialdehyde + NADPH + H(+) [RHEA:15761]

Sub-pathway: L-methionine from L-homocysteine (MetE route)
Step 1 of 1: 5-methyltetrahydropteroyltriglutamate--homocysteine S-methyltransferase (EC 2.1.1.14). Genes: metE (EV146_10217, A0A4R2BIR2)
  5-methyltetrahydropteroyltri-L-glutamate + L-homocysteine = tetrahydropteroyltri-L-glutamate + L-methionine [RHEA:21196]

Sub-pathway: L-methionine from L-homocysteine (MetH route)
Step 1 of 1: methionine synthase (EC 2.1.1.13). Genes: EV146_106160 (A0A4R2BG72)
  (6S)-5-methyl-5,6,7,8-tetrahydrofolate + L-homocysteine = (6S)-5,6,7,8-tetrahydrofolate + L-methionine [RHEA:11172]

Sub-pathway: O-acetyl-L-homoserine from L-homoserine
Step 1 of 1: homoserine O-acetyltransferase (EC 2.3.1.31). Genes: metAA (EV146_109287, A0A4R2B8U8)
  L-homoserine + acetyl-CoA = O-acetyl-L-homoserine + CoA [RHEA:13701]
